MapMan bin: Photosynthesis > photophosphorylation > photosystem II > photosynthetic acclimation > regulatory acetylation > lysine acetyltransferase (NSI)
Species: Panicum hallii
Database: MapMan bin assignment (PLAZA 5.0)
Identifier: 1.1.1.5.2.1
Parent bin: Photosynthesis > photophosphorylation > photosystem II > photosynthetic acclimation > regulatory acetylation

Genes assigned to this bin (1):
- Pahal.3G238200
